Organism: Streptomonospora nanhaiensis. Proteins placed by automatic annotation (unreviewed entries).

Member: 6-carboxytetrahydropterin synthase (EC 4.1.2.50). Genes: HNR12_003198 (A0A853BR07), HNR12_005222 (A0A853BW29)
  7,8-dihydroneopterin 3'-triphosphate + H2O = 6-carboxy-5,6,7,8-tetrahydropterin + triphosphate + acetaldehyde + 2 H(+) [RHEA:27966]
Member: 7-carboxy-7-deazaguanine synthase (EC 4.3.99.3). Genes: queE (HNR12_003406, A0A853BND4), queE (HNR12_005223, A0A853BVY2)
  6-carboxy-5,6,7,8-tetrahydropterin + H(+) = 7-carboxy-7-carbaguanine + NH4(+) [RHEA:27974]
Member: 7-cyano-7-deazaguanine synthase (EC 6.3.4.20). Genes: queC (HNR12_003405, A0A853BNU0), queC (HNR12_005224, A0A853BWW0)
  7-carboxy-7-carbaguanine + NH4(+) + 2 ATP = 7-cyano-7-carbaguanine + 2 AMP + 2 diphosphate + 2 H(+) [RHEA:27982]

Pathway: 7-cyano-7-deazaguanine biosynthesis (purine metabolism) in Streptomonospora nanhaiensis.
